Path2Models BMID000000140399: Selenocompound metabolism
Organism: Toxoplasma gondii ME49
9 reactions and 6 genes.
The model assigns no subsystems; reactions are grouped by the KEGG pathway of their KEGG reaction, so a group may be only a fragment of its pathway. Arrows are two-way because the pipeline did not curate directions.

- 2 H(+) + 3 H2O + 3 NADP(+) + hydrogen selenide <=> 5 H(+) + selenous acid + 3 NADPH in the intracellular. Hydrogen selenide:NADP+ oxidoreductase (EC 1.8.1.2, 1.8.1.9), encoded by TGME49_309730.
- H2O + ATP + hydrogen selenide <=> H(+) + selenophosphate + AMP + phosphate in the intracellular. ATP:selenide, water phosphotransferase (EC 2.7.9.3), encoded by TGME49_280560.
- selenophosphate + H2O + O-Phosphoseryl-tRNA(Sec) <=> 2 phosphate + L-selenocysteinyl-tRNA(Sec) in the intracellular. selenophosphate:O-phospho-L-seryl-tRNA(Sec) selenium transferase (EC 2.9.1.2), encoded by TGME49_315170.
- H(+) + phosphate + L-selenocysteinyl-tRNA(Sec) <=> selenophosphate + L-seryl-tRNA(Sec) in the intracellular. selenophosphate:L-seryl-tRNASec selenium transferase (EC 2.9.1.1), no gene assigned.
- H(+) + L-alanine zwitterion + an oxidized electron acceptor + hydrogen selenide <=> AH2 + L-selenocysteine zwitterion in the intracellular. L-selenocysteine selenide-lyase (L-alanine-forming) (EC 4.4.1.16), encoded by TGME49_216170.
- 2 H(+) + selenic acid + ATP <=> 2 H(+) + diphosphate(3-) + adenosine 5'-phosphoselenate in the intracellular. ATP:selenate adenylyltransferase (EC 2.7.7.4), encoded by TGME49_282230.
- diphosphate(3-) + AMP + Sem-tRNA(Met) <=> L-selenomethionine + ATP + tRNA(Met) in the intracellular. Selenomethionine:tRNAMet ligase (AMP-forming) (EC 6.1.1.10), encoded by TGME49_289300.
- H2O + Se-methyl-L-selenocysteine zwitterion <=> NH4(+) + pyruvate + methylselenol in the intracellular. Se-methyl-L-selenocysteine methaneselenol-lyase (deaminating; pyruvate-forming) (EC 4.4.1.16), encoded by TGME49_216170.
- 2 H2O + 2 NADP(+) + methylselenol <=> 2 H(+) + Methylselenic acid + 2 NADPH in the intracellular. methaneselenol:NADP+ oxidoreductase (EC 1.8.1.9), encoded by TGME49_309730.

Genes: TGME49_309730, TGME49_280560, TGME49_289300, TGME49_315170, TGME49_216170, TGME49_282230